UDP-alpha-D-glucuronate biosynthesis in Actinomadura latina

Class: Nucleotide-sugar biosynthesis. Proteins placed by automatic annotation (unreviewed entries).

Sub-pathway: UDP-alpha-D-glucuronate from UDP-alpha-D-glucose
Step 1 of 1: UDP-glucose 6-dehydrogenase (EC 1.1.1.22). Genes: HGB48_07215 (A0A846YUY6), HGB48_27050 (A0A846Z251)
  UDP-alpha-D-glucose + 2 NAD(+) + H2O = UDP-alpha-D-glucuronate + 2 NADH + 3 H(+) [RHEA:23596]
